Pathway: Base excision repair - Dermacoccus nishinomiyaensis
KEGG pathway dni03410
Organism: Dermacoccus nishinomiyaensis (Prokaryotes > Bacteria > Actinomycetota > Dermacoccus)
Derived from the reference map by orthology, which does not show that the pathway is active here.
Class: Genetic Information Processing > Replication and repair

## Genes
* HX89_12805: endonuclease III [K10773; EC 3.2.2.-, 4.2.99.18]
* HX89_11635: uracil-DNA glycosylase [K03648; EC 3.2.2.27]
* HX89_08580: 3-methyladenine DNA glycosylase [K03652; EC 3.2.2.21]
* HX89_01325: DNA lyase [K10563; EC 3.2.2.23, 4.2.99.18]
* HX89_09780: 5-hydroxymethyluracil DNA glycosylase [K10563; EC 3.2.2.23, 4.2.99.18]
* HX89_00955: hypothetical protein [K05522; EC 3.2.2.-, 4.2.99.18]
* HX89_12120: DNA glycosylase [K05522; EC 3.2.2.-, 4.2.99.18]
* HX89_04370: 3-methyladenine DNA glycosylase [K01246; EC 3.2.2.20]
* HX89_03235: exodeoxyribonuclease III [K01142; EC 3.1.11.2]
* HX89_10760: exodeoxyribonuclease III [K01142; EC 3.1.11.2]
* HX89_08110: DNA polymerase I [K02335; EC 2.7.7.7]
